Organism: Chenopodium quinoa
Source: MapMan bin assignment (PLAZA 5.0)

Genes assigned to this bin (31):
- AUR62004478
- AUR62010527
- AUR62010647
- AUR62015593
- AUR62019355
- AUR62020294
- AUR62023474
- AUR62025047
- AUR62029229
- AUR62029304
- AUR62030989
- AUR62033691
- AUR62036779
- AUR62037711
- AUR62039727
- AUR62039976
- AUR62041221
- AUR62042279
- AUR62042559
- LOC110688824 (probable cyclic nucleotide-gated ion channel 5)
- LOC110688901 (putative cyclic nucleotide-gated ion channel 8)
- LOC110692158 (probable cyclic nucleotide-gated ion channel 20, chloroplastic)
- LOC110699167 (protein CNGC15b-like)
- LOC110702574 (putative cyclic nucleotide-gated ion channel 8)
- LOC110713251 (probable cyclic nucleotide-gated ion channel 20, chloroplastic)
- LOC110714618 (cyclic nucleotide-gated ion channel 1-like)
- LOC110716794 (probable cyclic nucleotide-gated ion channel 14)
- LOC110720832 (probable cyclic nucleotide-gated ion channel 14)
- LOC110721075 (cyclic nucleotide-gated ion channel 17-like)
- LOC110729011 (cyclic nucleotide-gated ion channel 1-like)
- LOC110735064 (cyclic nucleotide-gated ion channel 2-like)

MapMan bin: Solute transport > channels > VIC superfamily > cyclic nucleotide-gated cation channel (CNGC)
Identifier: 24.3.2.4
Parent bin: Solute transport > channels > VIC superfamily
